Protein homeostasis > protein storage > seed storage protein activities > 7S globulin family
Lotus japonicus, MapMan bin assignment (MapMan store resource 543)

Identifier: 19.5.1.4
Parent bin: Protein homeostasis > protein storage > seed storage protein activities
Child terms with annotated genes: Protein homeostasis > protein storage > seed storage protein activities > 7S globulin family > vicilin seed storage protein (1); Protein homeostasis > protein storage > seed storage protein activities > 7S globulin family > globulin seed storage protein (2); Protein homeostasis > protein storage > seed storage protein activities > 7S globulin family > globulin seed storage protein (PAP85) (3)

Protein homeostasis > protein storage > seed storage protein activities > 7S globulin family > vicilin seed storage protein (1):
lotjagi2g1v0392600_lc

Protein homeostasis > protein storage > seed storage protein activities > 7S globulin family > globulin seed storage protein (2):
- lotjagi3g1v0160700
- lotjagi2g1v0363000

Protein homeostasis > protein storage > seed storage protein activities > 7S globulin family > globulin seed storage protein (PAP85) (3):
lotjagi5g1v0312000 lotjagi5g1v0312100 lotjagi5g1v0169800
